A KEGG organism pathway
Organism: Alloscardovia omnicolens AN1009
Derived from the reference map by orthology, which does not show that the pathway is active here.
Only part of this genome's gene assignments is listed here.

## Reactions
* 1-Hydroxymethylnaphthalene => 1-Naphthaldehyde. 1-Hydroxymethylnaphthalene + NAD+ <=> 1-Naphthaldehyde + NADH + H+ (R06917, EC 1.1.1.1). Catalysed by acetaldehyde dehydrogenase / alcohol dehydrogenase: adhE (ABXS68_02695).
* (2-Naphthyl)methanol => 2-Naphthaldehyde. (2-Naphthyl)methanol + NAD+ <=> 2-Naphthaldehyde + NADH + H+ (R06927, EC 1.1.1.1). Catalysed by acetaldehyde dehydrogenase / alcohol dehydrogenase: adhE.

Name of this pathway: Naphthalene degradation - Alloscardovia omnicolens AN1009
KEGG pathway aom00626
Class: Metabolism > Xenobiotics biodegradation and metabolism
